CMP-3-deoxy-D-manno-octulosonate biosynthesis in Chthoniobacter flavus Ellin428

Class: Nucleotide-sugar biosynthesis. Proteins placed by automatic annotation (unreviewed entries).

Sub-pathway: CMP-3-deoxy-D-manno-octulosonate from 3-deoxy-D-manno-octulosonate and CTP
Step 1 of 1: 3-deoxy-manno-octulosonate cytidylyltransferase (EC 2.7.7.38). Genes: kdsB (CfE428DRAFT_3304, B4D316)
  3-deoxy-alpha-D-manno-oct-2-ulosonate + CTP = CMP-3-deoxy-beta-D-manno-octulosonate + diphosphate [RHEA:23448]
